2026100.4 (emmamglass/Gardnerella_Pangenome): D-Glutamine and D-glutamate metabolism
Organism: Gardnerella kenyensis
3 reactions and 3 genes.
The model file names no subsystems; reactions are grouped by the subsystem or pathway that their identifiers have in BiGG, VMH, KEGG or MetaCyc, so a group may be only a fragment of its pathway.
The model names genes by KEGG entries, such as gva:HMPREF0424_0440. These are probably homologs, not this organism's own genes.

1. Glutamate Racemase (rxn00193_c), EC 5.1.1.3
   L-Glutamate <-> D-Glutamate  (cytosol)
   Genes: gva:HMPREF0424_0440

2. UDP-N-acetylmuramoyl-L-alanine:D-glutamate ligase(ADP-forming) (rxn02008_c), EC 6.3.2.9
   UDP-N-acetylmuramoyl-L-alanine + D-Glutamate + ATP -> UDP-N-acetylmuramoyl-L-alanyl-D-glutamate + ADP + Phosphate + H+  (cytosol)
   Genes: gva:HMPREF0424_1103

3. UDP-N-acetylmuramate:L-alanine ligase (ADP-forming) (rxn02286_c), EC 6.3.2.8
   ATP + L-Alanine + UDP-MurNAc -> ADP + Phosphate + H+ + UDP-N-acetylmuramoyl-L-alanine  (cytosol)
   Genes: gva:HMPREF0424_1100

Genes: gva:HMPREF0424_1103, gva:HMPREF0424_0440, gva:HMPREF0424_1100